L-histidine biosynthesis in Desertihabitans brevis

Class: Amino-acid biosynthesis. Proteins placed by automatic annotation (unreviewed entries).

Sub-pathway: L-histidine from 5-phospho-alpha-D-ribose 1-diphosphate
Step 1 of 9: ATP phosphoribosyltransferase (EC 2.4.2.17). Genes: hisG (DT076_17670, A0A367YQR6)
  1-(5-phospho-beta-D-ribosyl)-ATP + diphosphate = 5-phospho-alpha-D-ribose 1-diphosphate + ATP [RHEA:18473]
Step 2 of 9: phosphoribosyl-ATP diphosphatase (EC 3.6.1.31). Genes: hisE (DT076_17665, A0A367YQR9)
  1-(5-phospho-beta-D-ribosyl)-ATP + H2O = 1-(5-phospho-beta-D-ribosyl)-5'-AMP + diphosphate + H(+) [RHEA:22828]
Step 3 of 9: phosphoribosyl-AMP cyclohydrolase (EC 3.5.4.19); phosphoribosyl-ATP diphosphatase (EC 3.6.1.31). Genes: hisI (DT076_01135, A0A367YYW1)
  1-(5-phospho-beta-D-ribosyl)-5'-AMP + H2O = 1-(5-phospho-beta-D-ribosyl)-5-[(5-phospho-beta-D-ribosylamino)methylideneamino]imidazole-4-carboxamide [RHEA:20049]
  1-(5-phospho-beta-D-ribosyl)-ATP + H2O = 1-(5-phospho-beta-D-ribosyl)-5'-AMP + diphosphate + H(+) [RHEA:22828]
Step 4 of 9: 1-(5-phosphoribosyl)-5-[(5-phosphoribosylamino)methylideneamino]imidazole-4-carboxamide isomerase (EC 5.3.1.16). Genes: hisA (DT076_01265, A0A367YZ07)
  1-(5-phospho-beta-D-ribosyl)-5-[(5-phospho-beta-D-ribosylamino)methylideneamino]imidazole-4-carboxamide = 5-[(5-phospho-1-deoxy-D-ribulos-1-ylimino)methylamino]-1-(5-phospho-beta-D-ribosyl)imidazole-4-carboxamide [RHEA:15469]
Step 5 of 9: imidazole glycerol-phosphate synthase (EC 4.3.2.10). Genes: hisF (DT076_03210, A0A367YZV4)
  5-[(5-phospho-1-deoxy-D-ribulos-1-ylimino)methylamino]-1-(5-phospho-beta-D-ribosyl)imidazole-4-carboxamide + L-glutamine = D-erythro-1-(imidazol-4-yl)glycerol 3-phosphate + 5-amino-1-(5-phospho-beta-D-ribosyl)imidazole-4-carboxamide + L-glutamate + H(+) [RHEA:24793]
Step 5 of 9: imidazole glycerol-phosphate synthase (EC 4.3.2.10); glutaminase (EC 3.5.1.2). Genes: hisH (DT076_01250, A0A367Z2N0)
  5-[(5-phospho-1-deoxy-D-ribulos-1-ylimino)methylamino]-1-(5-phospho-beta-D-ribosyl)imidazole-4-carboxamide + L-glutamine = D-erythro-1-(imidazol-4-yl)glycerol 3-phosphate + 5-amino-1-(5-phospho-beta-D-ribosyl)imidazole-4-carboxamide + L-glutamate + H(+) [RHEA:24793]
  L-glutamine + H2O = L-glutamate + NH4(+) [RHEA:15889]
Step 6 of 9: imidazoleglycerol-phosphate dehydratase (EC 4.2.1.19). Genes: hisB (DT076_01245, A0A367YYY1)
  D-erythro-1-(imidazol-4-yl)glycerol 3-phosphate = 3-(imidazol-4-yl)-2-oxopropyl phosphate + H2O [RHEA:11040]
Step 7 of 9: histidinol-phosphate transaminase (EC 2.6.1.9). Genes: hisC (DT076_01240, A0A367Z2N1)
  L-histidinol phosphate + 2-oxoglutarate = 3-(imidazol-4-yl)-2-oxopropyl phosphate + L-glutamate [RHEA:23744]
Step 9 of 9: histidinol dehydrogenase (EC 1.1.1.23). Genes: hisD (DT076_01235, A0A367Z1H6)
  L-histidinol + 2 NAD(+) + H2O = L-histidine + 2 NADH + 3 H(+) [RHEA:20641]

Not placed at a step:
Other members. Genes: hisD (DT076_18345, A0A367YQ72), hisD (DT076_18315, A0A367YQF3)
